Cell cycle organisation > cytokinesis > cell-plate formation > SNARE cell-plate vesicle fusion complex > Qc-SNARE component SYP71
Trochodendron aralioides, MapMan bin assignment (PLAZA 5.0)

Identifier: 13.4.2.3.3
Parent bin: Cell cycle organisation > cytokinesis > cell-plate formation > SNARE cell-plate vesicle fusion complex

Genes assigned to this bin (2):
- TAR369G0163
- TAR623G0686
